FMN biosynthesis in Hoylesella saccharolytica F0055

Class: Cofactor biosynthesis. Proteins placed by automatic annotation (unreviewed entries).

Sub-pathway: FMN from riboflavin (ATP route)
Step 1 of 1: riboflavin kinase (EC 2.7.1.26); FAD synthase (EC 2.7.7.2). Genes: HMPREF9151_01825 (L1N6D9)
  riboflavin + ATP = FMN + ADP + H(+) [RHEA:14357]
  FMN + ATP + H(+) = FAD + diphosphate [RHEA:17237]
